One subsystem of Gut microbiome atlas model msp_1302, a genome-scale metabolic model of unclassified Clostridiales 5 (metagenomic species pangenome msp_1302): 3 reactions.
The model file names no subsystems; reactions are grouped by the subsystem or pathway that their identifiers have in BiGG, VMH, KEGG or MetaCyc, so a group may be only a fragment of its pathway.

reaction | equation | compartment | EC | gene rule | PMID
Tetrahydrofolate:L-glutamate gamma-ligase (ADP-forming) | ATP + L-Glutamate + Tetrahydrofolate → ADP + Phosphate + H+ + THF-L-glutamate | cytosol | 6.3.2.17 | - | -
7,8-dihydropteroate:L-glutamate ligase (ADP-forming) | ATP + L-Glutamate + Dihydropteroate → ADP + Phosphate + H+ + Dihydrofolate | cytosol | 6.3.2.12, 6.3.2.17 | - | -
2-Amino-4-hydroxy-6-(erythro-1,2,3-trihydroxypropyl) | 3 H2O + 7,8-Dihydroneopterin 3'-triphosphate → 3 Phosphate + 3 H+ + Dihydroneopterin | cytosol | 3.1.3.1 | - | -

Subsystem: Folate biosynthesis